L-homocysteine biosynthesis in Turnix velox

Class: Amino-acid biosynthesis. Proteins placed by automatic annotation (unreviewed entries).

Sub-pathway: L-homocysteine from S-adenosyl-L-homocysteine
Step 1 of 1: adenosylhomocysteinase (EC 3.13.2.1). Genes: Ahcya (TURVEL_R03437, A0A7L3LZL2)
  S-adenosyl-L-homocysteine + H2O = L-homocysteine + adenosine [RHEA:21708]
